EMBL GEMs Mycobacterium kansasii ATCC 12478: Transport, Outer Membrane Porin
Organism: Mycobacterium kansasii ATCC 12478
67 reactions and 1 gene.
The model file names no subsystems; reactions are grouped by the subsystem or pathway that their identifiers have in BiGG, VMH, KEGG or MetaCyc, so a group may be only a fragment of its pathway.

1. LalaDgluMdapDala (pentapeptide) transport via diffusion (extracellular to periplasm)
   L-alanine-D-glutamate-meso-2,6-diaminoheptanedioate-D-alanine [extracellular space] <-> L-alanine-D-glutamate-meso-2,6-diaminoheptanedioate-D-alanine [periplasm]

2. Acetate transport via diffusion (extracellular to periplasm)
   Acetate [extracellular space] <-> Acetate [periplasm]
   Genes: arfA

3. GlcNAc-anhMurNAc transport via diffusion (extracellular to periplasm)
   N-Acetyl-D-glucosamine(anhydrous)N-Acetylmuramic acid [extracellular space] <-> N-Acetyl-D-glucosamine(anhydrous)N-Acetylmuramic acid [periplasm]

4. L-arginine transport via diffusion (extracellular to periplasm)
   L-Arginine [extracellular space] <-> L-Arginine [periplasm]

5. Arsenite transport via diffusion (extracellular to periplasm)
   Arsenite [extracellular space] <-> Arsenite [periplasm]

6. L-aspartate transport via diffusion (extracellular to periplasm)
   L-Aspartate [extracellular space] <-> L-Aspartate [periplasm]

7. Butanesulfonate transport via diffusion (extracellular to periplasm)
   Butanesulfonate [extracellular space] <-> Butanesulfonate [periplasm]
   Genes: arfA

8. Butyrate transport via diffusion (extracellular to periplasm)
   Butyrate (n-C4:0) [extracellular space] <-> Butyrate (n-C4:0) [periplasm]
   Genes: arfA

9. Calcium (Ca+2) transport via diffusion (extracellular to periplasm), EC 3.6.3.8
   Calcium [extracellular space] <-> Calcium [periplasm]
   Genes: arfA

10. Cadmium (Cd+2) transport via diffusion (extracellular to periplasm)
   Cadmium [extracellular space] <-> Cadmium [periplasm]
   Genes: arfA

11. Chloride (Cl-1) transport via diffusion (extracellular to periplasm)
   Chloride [extracellular space] <-> Chloride [periplasm]
   Genes: arfA

12. CO2 transport via diffusion (extracellular to periplasm)
   CO2 [extracellular space] <-> CO2 [periplasm]
   Genes: arfA

13. Cobalt (Co+2) transport via diffusion (extracellular to periplasm)
   Co2+ [extracellular space] <-> Co2+ [periplasm]
   Genes: arfA

14. L-carnitine transport via diffusion (extracellular to periplasm)
   L-Carnitine [extracellular space] <-> L-Carnitine [periplasm]

15. Copper (Cu+2) transport via diffusion (extracellular to periplasm)
   Cu2+ [extracellular space] <-> Cu2+ [periplasm]
   Genes: arfA

16. Copper (Cu+1) transport via diffusion (extracellular to periplasm)
   Cu+ [extracellular space] <-> Cu+ [periplasm]
   Genes: arfA

17. Decanoate transport via diffusion (extracellular to periplasm)
   Decanoate (n-C10:0) [extracellular space] <-> Decanoate (n-C10:0) [periplasm]

18. Ethanesulfonate transport via diffusion (extracellular to periplasm)
   Ethanesulfonate [extracellular space] <-> Ethanesulfonate [periplasm]
   Genes: arfA

19. Ethanol transport via diffusion (extracellular to periplasm)
   Ethanol [extracellular space] <-> Ethanol [periplasm]
   Genes: arfA

20. Iron (II) transport via diffusion (extracellular to periplasm)
   Fe2+ [extracellular space] <-> Fe2+ [periplasm]
   Genes: arfA

21. Iron (III) transport via diffusion (extracellular to periplasm)
   Fe3+ [extracellular space] <-> Fe3+ [periplasm]
   Genes: arfA

22. Formate transport via diffusion (extracellular to periplasm)
   Formate [extracellular space] <-> Formate [periplasm]
   Genes: arfA

23. Fumarate transport via diffusion (extracellular to periplasm)
   Fumarate [extracellular space] <-> Fumarate [periplasm]

24. Glycerophoglycerol transport via diffusion (extracellular to periplasm)
   Glycerophosphoglycerol [extracellular space] <-> Glycerophosphoglycerol [periplasm]

25. D-galacturonate transport via diffusion (extracellular to periplasm)
   D-Galacturonate [extracellular space] <-> D-Galacturonate [periplasm]
   Genes: arfA

26. Glucose transport via diffusion (extracellular to periplasm)
   D-Glucose [extracellular space] <-> D-Glucose [periplasm]

27. D-glucuronat transport via diffusion (extracellular to periplasm)
   D-Glucuronate [extracellular space] <-> D-Glucuronate [periplasm]
   Genes: arfA

28. L-glutamine transport via diffusion (extracellular to periplasm)
   L-Glutamine [extracellular space] <-> L-Glutamine [periplasm]

29. Glycerol transport via diffusion (extracellular to periplasm)
   Glycerol [extracellular space] <-> Glycerol [periplasm]
   Genes: arfA

30. Glutathione transport via diffusion (extracellular to periplasm)
   Reduced glutathione [extracellular space] <-> Reduced glutathione [periplasm]

31. H2O transport via diffusion (extracellular to periplasm)
   H2O [extracellular space] <-> H2O [periplasm]
   Genes: arfA (can also be spontaneous)

32. Hydrogen transport via diffusion (extracellular to periplasm)
   H2 [extracellular space] <-> H2 [periplasm]
   Genes: arfA

33. L-histidine transport via diffusion (extracellular to periplasm)
   L-Histidine [extracellular space] <-> L-Histidine [periplasm]

34. Proton transport via diffusion (extracellular to periplasm)
   H+ [extracellular space] <-> H+ [periplasm]
   Genes: arfA

35. Hypoxanthine transport via diffusion (extracellular to periplasm)
   Hypoxanthine [extracellular space] <-> Hypoxanthine [periplasm]
   Genes: arfA

36. L-isoleucine transport via diffusion (extracellular to periplasm)
   L-Isoleucine [extracellular space] <-> L-Isoleucine [periplasm]
   Genes: arfA

37. Isethionate transport via diffusion (extracellular to periplasm)
   Isethionic acid [extracellular space] <-> Isethionic acid [periplasm]
   Genes: arfA

38. Potassium transport via diffusion (extracellular to periplasm)
   Potassium [extracellular space] <-> Potassium [periplasm]
   Genes: arfA

39. L-leucine transport via diffusion (extracellular to periplasm)
   L-Leucine [extracellular space] <-> L-Leucine [periplasm]
   Genes: arfA

40. L-lysine transport via diffusion (extracellular to periplasm)
   L-Lysine [extracellular space] <-> L-Lysine [periplasm]
   Genes: arfA

41. D-Malate transport via diffusion (extracellular to periplasm)
   D-Malate [extracellular space] <-> D-Malate [periplasm]

42. Malate transport via diffusion (extracellular to periplasm)
   L-Malate [extracellular space] <-> L-Malate [periplasm]

43. Methanol transport via diffusion (extracellular to periplasm)
   Methanol [extracellular space] <-> Methanol [periplasm]
   Genes: arfA

44. Magnesium (Mg+2) transport via diffusion (extracellular to periplasm)
   Magnesium [extracellular space] <-> Magnesium [periplasm]
   Genes: arfA

45. Manganese (Mn+2) transport via diffusion (extracellular to periplasm)
   Mn2+ [extracellular space] <-> Mn2+ [periplasm]
   Genes: arfA

46. Molybdate transport via diffusion (extracellular to periplasm)
   Molybdate [extracellular space] <-> Molybdate [periplasm]
   Genes: arfA

47. Methanesulfonate transport via diffusion (extracellular to periplasm)
   Methanesulfonate [extracellular space] <-> Methanesulfonate [periplasm]
   Genes: arfA

48. Nitrious oxide transport via diffusion (extracellular to periplasm)
   Nitrous oxide [extracellular space] <-> Nitrous oxide [periplasm]

49. Sodium transport via diffusion (extracellular to periplasm)
   Sodium [extracellular space] <-> Sodium [periplasm]
   Genes: arfA

50. Ammonia transport via diffusion (extracellular to periplasm)
   Ammonium [extracellular space] <-> Ammonium [periplasm]
   Genes: arfA (can also be spontaneous)

51. Nickel transport via diffusion (extracellular to periplasm)
   Nickel [extracellular space] <-> Nickel [periplasm]
   Genes: arfA

52. Nitrite transport via diffusion (extracellular to periplasm)
   Nitrite [extracellular space] <-> Nitrite [periplasm]
   Genes: arfA

53. Nitrate transport via diffusion (extracellular to periplasm)
   Nitrate [extracellular space] <-> Nitrate [periplasm]
   Genes: arfA

54. Nitric oxide transport via diffusion (extracellular to periplasm)
   Nitric oxide [extracellular space] <-> Nitric oxide [periplasm]

55. Oxaloacetate transport via diffusion extracellular to periplasm, EC 5.3.2.2
   Oxaloacetate [extracellular space] <-> Oxaloacetate [periplasm]

56. Octanoate transport via diffusion (extracellular to periplasm)
   Octanoate (n-C8:0) [extracellular space] <-> Octanoate (n-C8:0) [periplasm]

57. Orotate transport via diffusion (extracellular to periplasm)
   Orotate [extracellular space] <-> Orotate [periplasm]

58. Phosphate transport via diffusion (extracellular to periplasm)
   Phosphate [extracellular space] <-> Phosphate [periplasm]
   Genes: arfA

59. Propionate transport via diffusion
   Propionate (n-C3:0) [extracellular space] <-> Propionate (n-C3:0) [periplasm]
   Genes: arfA

60. Pyridoxamine transport via diffusion (extracellular)
   Pyridoxamine [extracellular space] <-> Pyridoxamine [periplasm]

61. Pyruvate transport via diffusion (extracellular to periplasm)
   Pyruvate [extracellular space] <-> Pyruvate [periplasm]
   Genes: arfA

62. Sulfate transport via diffusion (extracellular to periplasm)
   Sulfate [extracellular space] <-> Sulfate [periplasm]
   Genes: arfA

63. Succinate transport via diffusion (extracellular to periplasm)
   Succinate [extracellular space] <-> Succinate [periplasm]

64. Sulfoaceate transport via diffusion (extracellular to periplasm)
   Sulfoacetate [extracellular space] <-> Sulfoacetate [periplasm]
   Genes: arfA

65. Taurine transport via diffusion (extracellular to periplasm)
   Taurine [extracellular space] <-> Taurine [periplasm]
   Genes: arfA

66. L-valine transport via diffusion (extracellular to periplasm)
   L-Valine [extracellular space] <-> L-Valine [periplasm]
   Genes: arfA

67. Zinc (Zn+2) transport via diffusion (extracellular to periplasm)
   Zinc [extracellular space] <-> Zinc [periplasm]
   Genes: arfA